One subsystem of EMBL GEMs Capnocytophaga canimorsus Cc5, a genome-scale metabolic model of Capnocytophaga canimorsus Cc5: 16 reactions and 8 genes.
The model file names no subsystems; reactions are grouped by the subsystem or pathway that their identifiers have in BiGG, VMH, KEGG or MetaCyc, so a group may be only a fragment of its pathway.

- S-Adenosyl-L-homocysteine + H2O => Adenine + S-Ribosyl-L-homocysteine in the cytosol. S-adenosylhomocysteine nucleosidase (EC 3.2.2.9), encoded by WP_013998104.1.
- S-Ribosyl-L-homocysteine => 4,5-dihydroxy-2,3-pentanedione + L-Homocysteine in the cytosol. S-ribosylhomocysteine cleavage enzyme (EC 4.4.1.21), encoded by WP_013997824.1.
- 4,5-dihydroxy-2,3-pentanedione => H2O + 4-hydroxy-5-methyl-3(2H)-furanone in the cytosol. 4,5-dihydroxy-2,3-pentanedione cyclization (spontaneous), spontaneous (no gene).
- L-Homocysteine + L-Serine => L-Cystathionine + H2O in the cytosol. Cystathionine beta synthase (EC 4.2.1.22), encoded by WP_013997108.1.
- L-Cystathionine + H2O => 2-Oxobutanoate + L-Cysteine + Ammonium in the cytosol. Cystathionine g lyase (EC 4.4.1.1), no gene assigned.
- L-Cysteine + O-Succinyl-L-homoserine => L-Cystathionine + H+ + Succinate in the cytosol. O-succinylhomoserine lyase (L-cysteine) (EC 2.5.1.48), encoded by WP_013998055.1.
- L-Cystathionine + H2O => L-Homocysteine + Ammonium + Pyruvate in the cytosol. Cystathionine b-lyase (EC 4.4.1.8), encoded by CGC47_RS00205 [WP_013996994_1].
- Acetyl-CoA + L-Homoserine <=> CoA + O Acetyl L homoserine in the cytosol. Homoserine O trans acetylase (EC 2.3.1.31), encoded by WP_013998055.1.
- Hydrogen sulfide + O Acetyl L homoserine => Acetate + H+ + L-Homocysteine in the cytosol. O acetylhomoserine  thiol  lyase (EC 2.5.1.49), encoded by WP_013998055.1.
- L-Homoserine + Succinyl-CoA => CoA + O-Succinyl-L-homoserine in the cytosol. Homoserine O-succinyltransferase (EC 2.3.1.46), no gene assigned.
- Hydrogen sulfide + O-Succinyl-L-homoserine => H+ + L-Homocysteine + Succinate in the cytosol. O-succinylhomoserine lyase (H2S) (EC 2.5.1.48), encoded by WP_013998055.1.
- ATP + H2O + L-Methionine => S-Adenosyl-L-methionine + Phosphate + Diphosphate in the cytosol. Methionine adenosyltransferase (EC 2.5.1.6), encoded by metK [WP_041913938_1].
- Hydrogen peroxide + L-Methionine => H2O + L-Methionine Sulfoxide in the cytosol. Methionine oxidation (spontaneous), spontaneous (no gene).
- L-Methionine Sulfoxide + Reduced thioredoxin => H2O + L-Methionine + Oxidized thioredoxin in the cytosol. L-methionine-S-oxide reductase (EC 1.8.4.14), encoded by WP_013996617.1 or WP_013997037.1.
- Hydrogen peroxide + L-Methionine => H2O + L-methionine-R-sulfoxide in the cytosol. Methionine oxidation 2 (spontaneous), spontaneous (no gene).
- L-methionine-R-sulfoxide + Reduced thioredoxin => H2O + L-Methionine + Oxidized thioredoxin in the cytosol. L-methionine-R-sulfoxide reductase (EC 1.8.4.14), encoded by WP_013997037.1.

Genes: WP_013998104.1, WP_013998055.1, CGC47_RS00205, WP_013997108.1, metK, WP_013996617.1, WP_013997037.1, WP_013997824.1

Subsystem: Methionine Metabolism